Glycine, serine and threonine metabolism - Methanolobus sediminis
KEGG pathway mseb00260
Organism: Methanolobus sediminis (Prokaryotes > Archaea > Methanobacteriota > Methanolobus)
Genes are placed on KEGG's reference pathway by orthology. The organism may not use every step.
Class: Metabolism > Amino acid metabolism

[Threonine biosynthesis, aspartate => homoserine => threonine (module M00018, partly present)]
(1) L-Aspartate => 4-Phospho-L-aspartate. ATP + L-Aspartate <=> ADP + 4-Phospho-L-aspartate (R00480, EC 2.7.2.4). Catalysed by aspartate kinase: RE474_08805.
(2) 4-Phospho-L-aspartate => L-Aspartate 4-semialdehyde. L-Aspartate 4-semialdehyde + Orthophosphate + NADP+ <=> 4-Phospho-L-aspartate + NADPH + H+ (R02291, EC 1.2.1.11). Catalysed by aspartate-semialdehyde dehydrogenase: RE474_07695.
(3) L-Aspartate 4-semialdehyde <=> L-Homoserine. L-Homoserine + NAD+ <=> L-Aspartate 4-semialdehyde + NADH + H+ (R01773, EC 1.1.1.3). Catalysed by homoserine dehydrogenase: RE474_01880. Alternatively: L-Homoserine + NADP+ <=> L-Aspartate 4-semialdehyde + NADPH + H+ (R01775, EC 1.1.1.3). Catalysed by homoserine dehydrogenase: RE474_01880.
(4) L-Homoserine => O-Phospho-L-homoserine. Reaction R01771. No gene is listed for this step.
(5) O-Phospho-L-homoserine => L-Threonine. O-Phospho-L-homoserine + H2O <=> L-Threonine + Orthophosphate (R01466, EC 4.2.3.1). Catalysed by threonine synthase: thrC (RE474_03375).

[Serine biosynthesis, glycerate-3P => serine (module M00020, partly present)]
(1) 3-Phospho-D-glycerate <=> 3-Phosphonooxypyruvate. 3-Phospho-D-glycerate + NAD+ <=> 3-Phosphonooxypyruvate + NADH + H+ (R01513, EC 1.1.1.95). Catalysed by D-3-phosphoglycerate dehydrogenase / 2-oxoglutarate reductase: serA (RE474_02425).
(2) 3-Phosphonooxypyruvate <=> O-Phospho-L-serine. Reaction R04173. No gene is listed for this step.
(3) O-Phospho-L-serine => L-Serine. O-Phospho-L-serine + H2O <=> L-Serine + Orthophosphate (R00582, EC 3.1.3.3). Catalysed by phosphoserine phosphatase: serB (RE474_05365).

[Further reactions]
* Glycine <=> L-Serine. 5,10-Methylenetetrahydrofolate + Glycine + H2O <=> Tetrahydrofolate + L-Serine (R00945, EC 2.1.2.1). Catalysed by glycine hydroxymethyltransferase: glyA (RE474_07165).
* L-2,4-Diaminobutanoate => 1,3-Diaminopropane. L-2,4-Diaminobutanoate <=> 1,3-Diaminopropane + CO2 (R07650, EC 4.1.1.86). Catalysed by L-2,4-diaminobutyrate decarboxylase: RE474_08030.
* L-Serine => L-Tryptophan. L-Serine + Indoleglycerol phosphate <=> L-Tryptophan + D-Glyceraldehyde 3-phosphate + H2O (R02722, EC 4.2.1.20). Catalysed by tryptophan synthase alpha chain: trpA (RE474_01165); tryptophan synthase beta chain: trpB (RE474_01160); tryptophan synthase beta chain: RE474_10675.
* D-Glycerate => 2-Phospho-D-glycerate. D-Glycerate + ATP <=> 2-Phospho-D-glycerate + ADP (R08572, EC 2.7.1.165). Catalysed by glycerate 2-kinase: RE474_03225.
* 2-Phospho-D-glycerate <=> 3-Phospho-D-glycerate (R01518, EC 5.4.2.11, 5.4.2.12). Catalysed by 2,3-bisphosphoglycerate-dependent phosphoglycerate mutase: RE474_12905; 2,3-bisphosphoglycerate-independent phosphoglycerate mutase: gpmI (RE474_05950); 2,3-bisphosphoglycerate-independent phosphoglycerate mutase: RE474_08795.
